1,4-dihydroxy-2-naphthoate biosynthesis in Coraliomargarita akajimensis DSM 45221

Class: Quinol/quinone metabolism. Proteins placed by automatic annotation (unreviewed entries).

Sub-pathway: 1,4-dihydroxy-2-naphthoate from chorismate
Step 2 of 7: 2-succinyl-5-enolpyruvyl-6-hydroxy-3-cyclohexene-1-carboxylic-acid synthase (EC 2.2.1.9). Genes: menD (Caka_0852, D5EQA8)
  isochorismate + 2-oxoglutarate + H(+) = 5-enolpyruvoyl-6-hydroxy-2-succinyl-cyclohex-3-ene-1-carboxylate + CO2 [RHEA:25593]
Step 6 of 7: 1,4-dihydroxy-2-naphthoyl-CoA synthase (EC 4.1.3.36). Genes: menB (Caka_0851, D5EQA7)
  2-succinylbenzoyl-CoA + H(+) = 1,4-dihydroxy-2-naphthoyl-CoA + H2O [RHEA:26562]
